A KEGG organism pathway
Organism: Thermoleptolyngbya sichuanensis (Prokaryotes > Bacteria > Cyanobacteriota > Thermoleptolyngbya)
Projected from a reference pathway through KEGG orthologs, so not all of it need apply to this organism.

Genes:
- HPC62_04655: ribonuclease E/G [K08300; EC 3.1.26.12]
- eno (HPC62_00430): phosphopyruvate hydratase [K01689; EC 4.2.1.11]
- HPC62_18175: polyribonucleotide nucleotidyltransferase [K00962; EC 2.7.7.8]
- HPC62_11070: DEAD/DEAH box helicase [K11927; EC 5.6.2.7]
- HPC62_17385: VacB/RNase II family 3'-5' exoribonuclease [K12573; EC 3.1.13.1]
- HPC62_22435: DEAD/DEAH box helicase [K05592; EC 5.6.2.7]
- HPC62_07545: ATP-dependent DNA helicase RecQ [K03654; EC 5.6.2.4]
- recQ (HPC62_15960): DNA helicase RecQ [K03654; EC 5.6.2.4]
- HPC62_08260: ribonuclease J [K12574; EC 3.1.-.-]
- dnaK (HPC62_20725): molecular chaperone DnaK [K04043]
- groL (HPC62_02935): chaperonin GroEL [K04077; EC 5.6.1.7]
- groL (HPC62_13130): chaperonin GroEL [K04077; EC 5.6.1.7]
- HPC62_22225: RNA-binding protein hfq [K03666]
- ppk1 (HPC62_16440): polyphosphate kinase 1 [K00937; EC 2.7.4.1]
- ppk1 (HPC62_20705): polyphosphate kinase 1 [K00937; EC 2.7.4.1]
- ppk2 (HPC62_10305): polyphosphate kinase 2 [K22468; EC 2.7.4.34]

The pathway described above: RNA degradation - Thermoleptolyngbya sichuanensis
KEGG pathway theu03018
Class: Genetic Information Processing > Folding, sorting and degradation

The correct processing, quality control and turnover of cellular RNA molecules are critical to many aspects in the expression of genetic information. In eukaryotes, two major pathways of mRNA decay exist and both pathways are initiated by poly(A) shortening of the mRNA. In the 5' to 3' pathway, this is followed by decapping which then permits the 5' to 3' exonucleolytic degradation of transcripts. In the 3' to 5' pathway, the exosome, a large multisubunit complex, plays a key role. The exosome exists in archaeal cells, too. In bacteria, endoribonuclease E, a key enzyme involved in RNA decay and processing, organizes a protein complex called degradosome. RNase E or R interacts with the phosphate-dependent exoribonuclease polynucleotide phosphorylase, DEAD-box helicases, and additional factors in the RNA-degrading complex.
